Phytohormone action > auxin > conjugation and degradation > indole-3-acetic acid dioxygenase
Hordeum vulgare, MapMan bin assignment (PLAZA 5.0)

Identifier: 11.2.3.4
Parent bin: Phytohormone action > auxin > conjugation and degradation

Genes assigned to this bin (2):
- Horvu_MOREX_1H01G453200
- Horvu_MOREX_2H01G495400
